Exchange and demand reactions in unclassified Clostridiales 5 (metagenomic species pangenome msp_0931)
Subsystem of Gut microbiome atlas model msp_0931, a genome-scale metabolic model of unclassified Clostridiales 5 (metagenomic species pangenome msp_0931). It holds 126 reactions.

Boundary reactions, boundary, both ways: Cl-; Cu2+; Mg; Ca2+; H2O; H2; Fe2+; fe3; L-Alanine; L-Arginine; L-Asparagine; L-Aspartate; L-Cysteine; L-Glutamate; L-Glutamine; L-Histidine; L-Isoleucine; L-Leucine; L-Lysine; L-Methionine; L-Phenylalanine; L-Threonine; L-Tryptophan; L-Tyrosine; L-Valine; Glycine; L-Proline; Mn2+; Co2+; Folate; H+; Zn2+; L-Serine.

Boundary reactions, boundary, closed by default: Sulfate; O2; H2S; Amylotriose; BIOT; Cytidine; Cytosine; D-Alanine; Deoxyguanosine; Deoxyinosine; Deoxyuridine; Glycerol; GSH; Guanine; Homocysteine; L-Inositol; Ornithine; PPi; XAN; (R)-3-Hydroxybutanoate; 5'-Deoxyadenosine; Calomide; Cbl; Citrate; Cys-Gly; Glycolaldehyde; Maltohexaose; Methanol; N-Acetyl-D-glucosamine; PM; Putrescine; Sorbitol; Spermidine; Taurine; Thiamin; Adenine; Nicotinamide; 4-Hydroxybenzoate; D-Glutamate; Siroheme; Menaquinone 7; 2-Demethylmenaquinone 8; Menaquinone 8; Ubiquinone-8; Nicotinamide ribonucleotide; 1,2-Diacyl-sn-glycerol dioctadecanoyl; Oxalate; L-Fucose; Amylose; H2O2; NO; Sulfite.

Boundary reactions, boundary, leaves the system: NH3; Biomass; Butyrate; D-Lactate; Ethanol; Formate; L-Lactate; Propionate; CO2; Acetate; Succinate; (S,S)-2,3-Butanediol; BDOH; Acetaldehyde; Choline; Acetoacetate; Formaldehyde; Fumarate; indol; Isovaleric acid.

Boundary reactions, boundary, enters the system: Nitrite; Phosphate; D-Glucose; Adenosine; AMP; Deoxyadenosine; Deoxycytidine; D-Ribose; Heme; HYXN; Inosine; Maltose; Niacin; Pyridoxal; Riboflavin; Sucrose; Uracil; Uridine; PAN; D-Fructose; Starch.